Tetrahydrofolate interconversion in Bursaphelenchus xylophilus

Class: One-carbon metabolism. Proteins placed by automatic annotation (unreviewed entries).

Member: glycine hydroxymethyltransferase (EC 2.1.2.1). Genes: BXYJ_LOCUS4040 (A0A1I7RQ94)
  (6R)-5,10-methylene-5,6,7,8-tetrahydrofolate + glycine + H2O = (6S)-5,6,7,8-tetrahydrofolate + L-serine [RHEA:15481]
Other members. Genes: BXYJ_LOCUS9485 (A0A811LFI5)
